GDP-alpha-D-mannose biosynthesis in Sphingomonas carotinifaciens

Class: Nucleotide-sugar biosynthesis. Proteins placed by automatic annotation (unreviewed entries).

Other members. Genes: SAMN05216557_101389 (A0A1G7FG91)
